Protein biosynthesis > aminoacyl-tRNA synthetase activities > serine-tRNA ligase
Actinidia chinensis, MapMan bin assignment (PLAZA 5.0)

Identifier: 17.2.18
Parent bin: Protein biosynthesis > aminoacyl-tRNA synthetase activities

Genes assigned to this bin (4):
Actinidia16513 Actinidia06601 Actinidia30793 Actinidia10343
